L-alanine degradation via dehydrogenase pathway in Streptomyces resistomycificus

Class: Amino-acid degradation. Proteins placed by automatic annotation (unreviewed entries).

Sub-pathway: NH(3) and pyruvate from L-alanine
Step 1 of 1: alanine dehydrogenase (EC 1.4.1.1). Genes: ADK37_01630 (A0A0L8LZ50)
  L-alanine + NAD(+) + H2O = pyruvate + NH4(+) + NADH + H(+) [RHEA:18405]
